Organism: Lotus japonicus
Source: MapMan bin assignment (PLAZA 5.0)

Component TAF5 (1):
Lj1g0022186

Component TAF6 (2):
Lj1g0005996, Lj6g0018007

Component TAF9 (1):
Lj4g0027352

Component TAF10 (1):
Lj1g0025268

Component TAF12 (2):
Lj3g0023911, Lj5g0026257

MapMan bin: RNA biosynthesis > RNA polymerase II-dependent transcription > transcription co-activation > TAF module shared with SAGA/TFIId complexes
Identifier: 15.3.4.1
Parent bin: RNA biosynthesis > RNA polymerase II-dependent transcription > transcription co-activation
Child terms with annotated genes: RNA biosynthesis > RNA polymerase II-dependent transcription > transcription co-activation > TAF module shared with SAGA/TFIId complexes > component TAF5 (1); RNA biosynthesis > RNA polymerase II-dependent transcription > transcription co-activation > TAF module shared with SAGA/TFIId complexes > component TAF6 (2); RNA biosynthesis > RNA polymerase II-dependent transcription > transcription co-activation > TAF module shared with SAGA/TFIId complexes > component TAF9 (1); RNA biosynthesis > RNA polymerase II-dependent transcription > transcription co-activation > TAF module shared with SAGA/TFIId complexes > component TAF10 (1); RNA biosynthesis > RNA polymerase II-dependent transcription > transcription co-activation > TAF module shared with SAGA/TFIId complexes > component TAF12 (2)
